Path2Models BMID000000142791: Tetracycline biosynthesis
Organism: Natrinema sp. (strain J7-2)
1 reaction and 2 genes.
The model assigns no subsystems; reactions are grouped by the KEGG pathway of their KEGG reaction, so a group may be only a fragment of its pathway. Arrows are two-way because the pipeline did not curate directions.

- H(+) + malonyl-CoA(5-) + ADP + phosphate <=> acetyl-CoA(4-) + ATP + bicarbonate in the intracellular. Acetyl-CoA:carbon-dioxide ligase (ADP-forming) (EC 6.4.1.2), encoded by NJ7G_1891 or NJ7G_3376.

Genes: NJ7G_1891, NJ7G_3376